Pathway: Fructose and mannose metabolism - Nitratiruptor sp. SB155-2
KEGG pathway nis00051
Organism: Nitratiruptor sp. SB155-2 (Prokaryotes > Bacteria > Campylobacterota > Nitratiruptor)
Genes are placed on KEGG's reference pathway by orthology. The organism may not use every step.
Class: Metabolism > Carbohydrate metabolism

GDP-6-deoxy-Tal biosynthesis, GDP-Man => GDP-6-deoxy-Tal (module M01019, complete in this genome):
1) GDP-mannose => GDP-4-dehydro-6-deoxy-D-mannose. GDP-mannose <=> GDP-4-dehydro-6-deoxy-D-mannose + H2O (R00888, EC 4.2.1.47). Catalysed by GDPmannose 4,6-dehydratase: gmd (NIS_1386).
2) GDP-4-dehydro-6-deoxy-D-mannose => GDP-6-deoxy-D-talose. GDP-6-deoxy-D-talose + NAD+ <=> GDP-4-dehydro-6-deoxy-D-mannose + NADH + H+ (R03396, EC 1.1.1.135). Catalysed by GDP-6-deoxy-D-talose 4-dehydrogenase: NIS_1385. Alternatively: GDP-6-deoxy-D-talose + NADP+ <=> GDP-4-dehydro-6-deoxy-D-mannose + NADPH + H+ (R03398, EC 1.1.1.135). Catalysed by GDP-6-deoxy-D-talose 4-dehydrogenase: NIS_1385.

GDP-Man biosynthesis, Man => GDP-Man (module M01015, partly present):
1) D-Mannose => D-Mannose 6-phosphate. Reaction R01326. No gene is listed for this step.
2) D-Mannose 6-phosphate <=> D-Mannose 1-phosphate (R01818, EC 5.4.2.8). Catalysed by phosphomannomutase / phosphoglucomutase: NIS_1428.
3) D-Mannose 1-phosphate => GDP-mannose. GTP + D-Mannose 1-phosphate <=> Diphosphate + GDP-mannose (R00885, EC 2.7.7.13). Catalysed by mannose-1-phosphate guanylyltransferase: NIS_0195, NIS_1380.

Further reactions:
- D-Fructose 6-phosphate => D-Fructose 1,6-bisphosphate. ATP + D-Fructose 6-phosphate <=> ADP + D-Fructose 1,6-bisphosphate (R00756, EC 2.7.1.11). Catalysed by 6-phosphofructokinase 1: pfkA (NIS_0897).
- D-Fructose 1,6-bisphosphate => D-Fructose 6-phosphate. D-Fructose 1,6-bisphosphate + H2O <=> D-Fructose 6-phosphate + Orthophosphate (R00762, EC 3.1.3.11). Catalysed by fructose-1,6-bisphosphatase I: fbp (NIS_0796).
- D-Fructose 1,6-bisphosphate <=> D-Glyceraldehyde 3-phosphate. D-Fructose 1,6-bisphosphate <=> Glycerone phosphate + D-Glyceraldehyde 3-phosphate (R01068, EC 4.1.2.13). Catalysed by fructose-bisphosphate aldolase, class II: fbaA (NIS_0562); fructose-bisphosphate aldolase / 6-deoxy-5-ketofructose 1-phosphate synthase: NIS_0927.
- D-Glyceraldehyde 3-phosphate <=> Glycerone phosphate (R01015, EC 5.3.1.1). Catalysed by triosephosphate isomerase (TIM): tpiA (NIS_1490).
- D-Fructose 1-phosphate <=> Glycerone phosphate + D-Glyceraldehyde (R02568, EC 4.1.2.13). Catalysed by fructose-bisphosphate aldolase, class II: fbaA; fructose-bisphosphate aldolase / 6-deoxy-5-ketofructose 1-phosphate synthase: NIS_0927.
- GDP-mannose => GDP-D-mannuronate. GDP-mannose + H2O + 2 NAD+ <=> GDP-D-mannuronate + 2 NADH + 2 H+ (R00880, EC 1.1.1.132). Catalysed by GDP-mannose 6-dehydrogenase: NIS_0191.
- GDP-D-mannuronate => (beta-D-Mannuronate)n. GDP-D-mannuronate + (beta-D-Mannuronate)n <=> (beta-D-Mannuronate)n + GDP (R08692, EC 2.4.1.33). Catalysed by mannuronan synthase: NIS_0190; mannuronan synthase: NIS_0189.
- (beta-D-Mannuronate)n <=> (Alginate)n (R08693, EC 5.1.3.37). Catalysed by mannuronan 5-epimerase: NIS_0188.
- D-Allose 6-phosphate <=> D-Allulose 6-phosphate (R09030, EC 5.3.1.6). Catalysed by ribose 5-phosphate isomerase B: rpiB (NIS_0708).

Compounds on the reference map, across all species:
D-Fructose 6-phosphate; D-Fructose; GDP-mannose; Glycerone phosphate; D-Glyceraldehyde 3-phosphate; D-Mannose; (S)-Lactate; L-Sorbose; alpha-D-Glucose; D-Mannose 6-phosphate; GDP-L-fucose; D-Fructose 1,6-bisphosphate; Mannitol; (S)-Lactaldehyde; Mannan; L-Rhamnose; D-Glyceraldehyde; D-Mannose 1-phosphate; D-Mannitol 1-phosphate; beta-D-Fructose 2,6-bisphosphate; D-Sorbitol; L-Rhamnulose; GDP-D-mannuronate; L-Fucose; D-Fructose 1-phosphate; Sorbitol 6-phosphate; L-Fuculose 1-phosphate; L-Rhamnulose 1-phosphate; GDP-4-dehydro-6-deoxy-D-mannose; Fructan; D-Allose; L-Fuconate; L-Fuculose; (Alginate)n; L-Rhamnonate; L-Rhamnofuranose; 1,4-beta-D-Mannan; Sorbose 1-phosphate; D-Allose 6-phosphate; GDP-6-deoxy-D-talose; L-Fucose 1-phosphate; L-Rhamnono-1,4-lactone; GDP-6-deoxy-D-mannose; beta-D-Fructose 2-phosphate; 2-Dehydro-3-deoxy-L-fuconate; 2-Dehydro-3-deoxy-L-rhamnonate; (beta-D-Mannuronate)n; Oligouronide with 4-deoxy-alpha-L-erythro-hex-4-enopyranuronosyl group; ADP-mannose; 2-(alpha-D-Mannosyl)-3-phosphoglycerate; 2-O-(alpha-D-Mannosyl)-D-glycerate; L-Fucono-1,5-lactone; D-Allulose 6-phosphate; 2,4-Diketo-3-deoxy-L-fuconate; beta-L-Fucopyranose

Modules complete in this genome:
- GDP-6-deoxy-Tal biosynthesis, GDP-Man => GDP-6-deoxy-Tal (M01019)

Related pathways:
- Glycolysis / Gluconeogenesis; Galactose metabolism; Ascorbate and aldarate metabolism; Amino sugar and nucleotide sugar metabolism; Pyruvate metabolism
